Organism: Microvirga flocculans. Proteins placed by automatic annotation (unreviewed entries).

Sub-pathway: L-glutamate from L-proline
Step 2 of 2: L-glutamate gamma-semialdehyde dehydrogenase (EC 1.2.1.88); proline dehydrogenase (EC 1.5.5.2). Genes: GGR34_002879 (A0A7W6IGR9)
  L-glutamate 5-semialdehyde + NAD(+) + H2O = L-glutamate + NADH + 2 H(+) [RHEA:30235]
  L-proline + a quinone = (S)-1-pyrroline-5-carboxylate + a quinol + H(+) [RHEA:23784]

Pathway: L-proline degradation into L-glutamate (amino-acid degradation) in Microvirga flocculans.
